Pathway: Glycerophospholipid metabolism - Limnohabitans sp. 63ED37-2
KEGG pathway lih00564
Organism: Limnohabitans sp. 63ED37-2 (Prokaryotes > Bacteria > Betaproteobacteria > Limnohabitans)
The steps and any description are KEGG's general ones. This genome's genes are matched to them by orthology.
Class: Metabolism > Lipid metabolism

[Phosphatidylethanolamine (PE) biosynthesis, PA => PS => PE (module M00093, complete in this genome)]
1) Phosphatidate => CDP-diacylglycerol. CTP + Phosphatidate <=> Diphosphate + CDP-diacylglycerol (R01799, EC 2.7.7.41). Catalysed by phosphatidate cytidylyltransferase: cdsA (L63ED372_01553).
2) CDP-diacylglycerol => Phosphatidylserine. CDP-diacylglycerol + L-Serine <=> CMP + Phosphatidylserine (R01800, EC 2.7.8.8). Catalysed by CDP-diacylglycerol---serine O-phosphatidyltransferase: L63ED372_02002.
3) Phosphatidylserine => Phosphatidylethanolamine. Phosphatidylserine <=> Phosphatidylethanolamine + CO2 (R02055, EC 4.1.1.65). Catalysed by phosphatidylserine decarboxylase: psd_1 (L63ED372_02092), psd_2 (L63ED372_03220).

[Further reactions]
- 1,2-Diacyl-sn-glycerol => Phosphatidate. ATP + 1,2-Diacyl-sn-glycerol <=> ADP + Phosphatidate (R02240, EC 2.7.1.107). Catalysed by diacylglycerol kinase (ATP): dgkA (L63ED372_01162).
- sn-Glycero-3-phosphocholine => sn-Glycerol 3-phosphate + Choline. sn-Glycero-3-phosphocholine + H2O <=> Choline + sn-Glycerol 3-phosphate (R01030, EC 3.1.4.46). Catalysed by glycerophosphoryl diester phosphodiesterase: glpQ (L63ED372_01699), ugpQ (L63ED372_02537).
- sn-Glycerol 3-phosphate <=> Glycerone phosphate. sn-Glycerol 3-phosphate + NAD+ <=> Glycerone phosphate + NADH + H+ (R00842, EC 1.1.1.94). Catalysed by glycerol-3-phosphate dehydrogenase (NAD(P)+): gpsA (L63ED372_02493).
- 1-Acyl-sn-glycerol 3-phosphate => Phosphatidate. Phosphatidate + CoA <=> 1-Acyl-sn-glycerol 3-phosphate + Acyl-CoA (R02241, EC 2.3.1.51). Catalysed by 1-acyl-sn-glycerol-3-phosphate acyltransferase: plsC_1 (L63ED372_02189), plsC_2 (L63ED372_03162).
- sn-Glycerol 3-phosphate <=> Glycerone phosphate. sn-Glycerol 3-phosphate + NADP+ <=> Glycerone phosphate + NADPH + H+ (R00844, EC 1.1.1.94). Catalysed by glycerol-3-phosphate dehydrogenase (NAD(P)+): gpsA.
- sn-Glycerol 3-phosphate <=> Glycerone phosphate. sn-Glycerol 3-phosphate + FAD <=> Glycerone phosphate + FADH2 (R00848, EC 1.1.5.3). Catalysed by glycerol-3-phosphate dehydrogenase: glpD (L63ED372_01284); glycerol-3-phosphate dehydrogenase subunit C: glpC_2 (L63ED372_02360).
- sn-Glycerol 3-phosphate => 1-Acyl-sn-glycerol 3-phosphate. Acyl phosphate + sn-Glycerol 3-phosphate <=> 1-Acyl-sn-glycerol 3-phosphate + Orthophosphate (R12241, EC 2.3.1.275). Catalysed by acyl phosphate:glycerol-3-phosphate acyltransferase: plsY (L63ED372_01859).
- sn-Glycero-3-phosphoethanolamine => Ethanolamine + sn-Glycerol 3-phosphate. sn-Glycero-3-phosphoethanolamine + H2O <=> Ethanolamine + sn-Glycerol 3-phosphate (R01470, EC 3.1.4.46). Catalysed by glycerophosphoryl diester phosphodiesterase: glpQ, ugpQ.
- CDP-diacylglycerol => Phosphatidylglycerophosphate. CDP-diacylglycerol + sn-Glycerol 3-phosphate <=> CMP + Phosphatidylglycerophosphate (R01801, EC 2.7.8.5). Catalysed by CDP-diacylglycerol---glycerol-3-phosphate 3-phosphatidyltransferase: pgsA (L63ED372_01092).
- Phosphatidylglycerophosphate => Phosphatidylglycerol. Phosphatidylglycerophosphate + H2O <=> Phosphatidylglycerol + Orthophosphate (R02029, EC 3.1.3.27). Catalysed by phosphatidylglycerophosphatase A: pgpA (L63ED372_03097).
- Phosphatidylglycerol => Cardiolipin. 2 Phosphatidylglycerol <=> Cardiolipin + Glycerol (R07390, EC 2.7.8.-). Catalysed by cardiolipin synthase A/B: ybhO (L63ED372_02515).

[Compounds on the reference map, across all species]
Acyl-CoA; L-Serine; Acetaldehyde; sn-Glycerol 3-phosphate; Glycerone phosphate; Choline; Phosphatidylcholine; Ethanolamine; CDP-diacylglycerol; CDP-choline; Phosphatidylglycerol; Ethanolamine phosphate; Phosphatidylethanolamine; Phosphatidate; CDP-glycerol; CDP-ethanolamine; Choline phosphate; sn-Glycerol 1-phosphate; 1,2-Diacyl-sn-glycerol; sn-Glycero-3-phosphocholine; 1-Acyl-sn-glycerol 3-phosphate; 1-Phosphatidyl-D-myo-inositol; N-Methylethanolamine phosphate; sn-Glycero-3-phosphoethanolamine; Phosphatidyl-N-methylethanolamine; Acetylcholine; Phosphatidylserine; Acylglycerone phosphate; 1-Acylglycerophosphoinositol; L-Serine-phosphoethanolamine; Phosphatidylglycerophosphate; 2-Acyl-sn-glycerol 3-phosphate; 1-Acyl-sn-glycero-3-phosphocholine; 2-Acyl-sn-glycero-3-phosphocholine; Phosphatidyl-N-dimethylethanolamine; 1-Acyl-sn-glycero-3-phosphoethanolamine; 3-(O-Geranylgeranyl)-sn-glycerol 1-phosphate; 2,3-Bis-(O-geranylgeranyl)-sn-glycerol 1-phosphate; 2-Acyl-sn-glycero-3-phosphoethanolamine; 2-Acyl-sn-glycero-3-phosphoserine; Aminoacyl-phosphatidylglycerol; Cardiolipin; Triethanolamine; Diethanolamine; Phosphodimethylethanolamine; CDP-2,3-bis-(O-geranylgeranyl)-sn-glycerol; 1-Acyl-sn-glycero-3-phosphoserine; 1-Acyl-sn-glycero-3-phosphoglycerol; Monolysocardiolipin; Diacylglycerylhomoserine; Diacylglyceryl-N,N,N-trimethylhomoserine; 2,3-Bis-(O-geranylgeranyl)-sn-glycero-1-phospho-L-serine; 2,3-Bis-(O-phytanyl)-sn-glycerol 1-phosphate; Heptaprenylglyceryl phosphate; Heptaprenylglycerol; Diacetylheptaprenylglycerol

[Modules complete in this genome]
- Phosphatidylethanolamine (PE) biosynthesis, PA => PS => PE (M00093)

[Related pathways]
- Glycolysis / Gluconeogenesis; Glycine, serine and threonine metabolism; Glycerolipid metabolism; Inositol phosphate metabolism; Pyruvate metabolism
